A KEGG organism pathway
Organism: Thermoflexus hugenholtzii (Prokaryotes > Bacteria > Chloroflexota > Thermoflexus)
Derived from the reference map by orthology, which does not show that the pathway is active here.
Only part of this genome's gene assignments is listed here.

[Genes]
dnaN (KNN16_10805): DNA polymerase III subunit beta [K02338; EC 2.7.7.7]
holA (KNN16_08730): DNA polymerase III subunit delta [K02340; EC 2.7.7.7]
holB (KNN16_02360): DNA polymerase III subunit delta' [K02341; EC 2.7.7.7]
dnaX (KNN16_11290): DNA polymerase III subunit gamma/tau [K02343; EC 2.7.7.7]
mutS (KNN16_00005): DNA mismatch repair protein MutS [K03555]
mutS (KNN16_03990): DNA mismatch repair protein MutS [K03555]
mutL (KNN16_06485): DNA mismatch repair protein MutL [K03572]
mutL (KNN16_11280): DNA mismatch repair protein MutL [K03572]
xseA (KNN16_01780): exodeoxyribonuclease VII large subunit [K03601; EC 3.1.11.6]
xseB (KNN16_08590): exodeoxyribonuclease VII small subunit [K03602; EC 3.1.11.6]
recJ (KNN16_09120): single-stranded-DNA-specific exonuclease [K07462; EC 3.1.-.-]

Name of this pathway: Mismatch repair - Thermoflexus hugenholtzii
KEGG pathway thug03430
Class: Genetic Information Processing > Replication and repair
